7,8-dihydroneopterin triphosphate biosynthesis in Candidatus Rickettsiella viridis

Class: Cofactor biosynthesis. Proteins placed by automatic annotation (unreviewed entries).

Sub-pathway: 7,8-dihydroneopterin triphosphate from GTP
Step 1 of 1: GTP cyclohydrolase I (EC 3.5.4.16). Genes: folE (RVIR1_07610, A0A2Z5UWG4)
  GTP + H2O = 7,8-dihydroneopterin 3'-triphosphate + formate + H(+) [RHEA:17473]
